One subsystem of Path2Models BMID000000140496, a genome-scale metabolic model of Ciona intestinalis: 39 reactions and 44 genes.
The model assigns no subsystems; reactions are grouped by the KEGG pathway of their KEGG reaction, so a group may be only a fragment of its pathway. Arrows are two-way because the pipeline did not curate directions.

1. CDP-diacylglycerol:myo-inositol 3-phosphatidyltransferase, EC 2.7.8.11
   H(+) + CMP + a 1-phosphatidyl-1D-myo-inositol ⇌ myo-inositol + a CDP-diacylglycerol  (intracellular)
   Genes: LOC100185166

2. CTP:phosphatidate cytidyltransferase, EC 2.7.7.41
   H(+) + diphosphate(3-) + a CDP-diacylglycerol ⇌ H(+) + a 1,2-diacylglycerol-3-phosphate + CTP(3-)  (intracellular)
   Genes: LOC100183841

3. 1,2-diacyl-sn-glycerol 3-phosphate phosphohydrolase, EC 3.1.3.4, 3.1.3.81
   1,2-diacyl-sn-glycerol + phosphate ⇌ a 1,2-diacylglycerol-3-phosphate + H2O  (intracellular)
   Genes: LOC100177985 or LOC100183801 or LOC100179308 or 100179355 or LOC100186772

4. acyl-CoA:1-acyl-sn-glycerol-3-phosphate 2-O-acyltransferase, EC 2.3.1.51
   a 1,2-diacylglycerol-3-phosphate + CoA ⇌ 1-acyl-sn-glycerol 3-phosphate + acyl-CoA  (intracellular)
   Genes: LOC100175650 or LOC100175650 or LOC100182062 or 100186248

5. acyl-CoA:sn-glycerol-3-phosphate 1-O-acyltransferase, EC 2.3.1.15
   CoA + 1-acyl-sn-glycerol 3-phosphate ⇌ acyl-CoA + sn-glycerol 3-phosphate(2-)  (intracellular)
   Genes: LOC100179614 or LOC100184761

6. Acyl-CoA:glycerone-phosphate O-acyltransferase, EC 2.3.1.42
   CoA + 1-acylglycerone 3-phosphate ⇌ acyl-CoA + glycerone phosphate  (intracellular)
   Genes: LOC100180471

7. Acyl-CoA:1-acyl-sn-glycero-3-phosphocholine O-acyltransferase, EC 2.3.1.23, 2.3.1.51
   a 1,2-diacyl-sn-glycero-3-phosphocholine + CoA ⇌ acyl-CoA + 1-acylglycerophosphocholine  (intracellular)
   Genes: LOC100181981 or 100186495

8. Phosphatidylcholine 2-acylhydrolase, EC 3.1.1.4
   H(+) + fatty acid anion + 1-acylglycerophosphocholine ⇌ H(+) + a 1,2-diacyl-sn-glycero-3-phosphocholine + H2O  (intracellular)
   Genes: LOC100176085 or LOC100177702 or LOC100180840 or LOC100181039 or LOC100183622 or LOC100187153 or LOC100187239

9. R07377, EC 2.7.8.-
   3-sn-phosphatidyl-L-serine + choline ⇌ a 1,2-diacyl-sn-glycero-3-phosphocholine + L-serine  (intracellular)
   Genes: LOC100179127

10. CDP-choline:1,2-diacyl-sn-glycerol cholinephosphotransferase, EC 2.7.8.2
   H(+) + a 1,2-diacyl-sn-glycero-3-phosphocholine + CMP ⇌ CDP-choline(1-) + 1,2-diacyl-sn-glycerol  (intracellular)
   Genes: LOC100176633

11. ATP:1,2-diacylglycerol 3-phosphotransferase, EC 2.7.1.107
   H(+) + a 1,2-diacylglycerol-3-phosphate + ADP ⇌ ATP + 1,2-diacyl-sn-glycerol  (intracellular)
   Genes: LOC100179308 or 100179355 or LOC100186772 or LOC100177985 or LOC100183801 or LOC100176648

12. CDPethanolamine:1,2-diacylglycerol ethanolaminephosphotransferase, EC 2.7.8.1
   H(+) + CMP + sn-glycero-3-phosphoethanolamine zwitterion ⇌ CDP-ethanolamine(1-) + 1,2-diacyl-sn-glycerol  (intracellular)
   Genes: LOC100176633 or LOC100181257

13. CTP:1,2-diacyl-sn-glycerol 3-phosphotransferase, EC 2.7.1.174
   H(+) + a 1,2-diacylglycerol-3-phosphate + CDP ⇌ 1,2-diacyl-sn-glycerol + CTP(3-)  (intracellular)
   Genes: LOC100177985 or LOC100179308 or 100179355 or LOC100183801 or LOC100186772

14. CTP:choline-phosphate cytidylyltransferase, EC 2.7.7.15
   H(+) + choline phosphate + CTP(3-) ⇌ H(+) + diphosphate(3-) + CDP-choline(1-)  (intracellular)
   Genes: LOC100186551

15. CTP:ethanolamine-phosphate cytidylyltransferase, EC 2.7.7.14
   H(+) + diphosphate(3-) + CDP-ethanolamine(1-) ⇌ H(+) + phosphoethanolamine + CTP(3-)  (intracellular)
   Genes: LOC100179011

16. ATP:ethanolamine O-phosphotransferase, EC 2.7.1.82
   H(+) + phosphoethanolamine + ADP ⇌ ethanolamine + ATP  (intracellular)
   Genes: LOC100181293

17. L-1-phosphatidylethanolamine:L-serine phosphatidyltransferase, EC 2.7.8.29
   ethanolamine + 3-sn-phosphatidyl-L-serine ⇌ sn-glycero-3-phosphoethanolamine zwitterion + L-serine  (intracellular)
   Genes: LOC100184878 or LOC100176439

18. Phosphatidylethanolamine phosphatidohydrolase, EC 3.1.4.4
   H2O + sn-glycero-3-phosphoethanolamine zwitterion ⇌ a 1,2-diacylglycerol-3-phosphate + ethanolamine  (intracellular)
   Genes: LOC100182057

19. Phosphatidylcholine phosphatidohydrolase, EC 3.1.4.4
   H(+) + a 1,2-diacylglycerol-3-phosphate + choline ⇌ a 1,2-diacyl-sn-glycero-3-phosphocholine + H2O  (intracellular)
   Genes: LOC100182057

20. sn-Glycero-3-phosphoethanolamine glycerophosphohydrolase, EC 3.1.4.2, 3.1.4.46
   H2O + sn-glycero-3-phosphoethanolamine zwitterion ⇌ H(+) + ethanolamine + sn-glycerol 3-phosphate(2-)  (intracellular)
   Genes: LOC100183504

21. sn-Glycerol-3-phosphate:NAD+ 2-oxidoreductase, EC 1.1.1.261, 1.1.1.8, 1.1.1.94
   H(+) + NADH(2-) + glycerone phosphate ⇌ sn-glycerol 3-phosphate(2-) + NAD(+)  (intracellular)
   Genes: LOC100181104

22. sn-Glycerol-3-phosphate:(acceptor) 2-oxidoreductase, EC 1.1.5.3, 1.1.99.5
   H(+) + sn-glycerol 3-phosphate(2-) + FAD ⇌ H(+) + FADH2 + glycerone phosphate  (intracellular)
   Genes: LOC100183886

23. sn-Glycero-3-phosphocholine glycerophosphohydrolase, EC 3.1.4.2, 3.1.4.46
   H2O + L-alpha-glycerophosphocholine ⇌ H(+) + sn-glycerol 3-phosphate(2-) + choline  (intracellular)
   Genes: LOC100183504

24. Acetylcholine aectylhydrolase, EC 3.1.1.7, 3.1.1.8
   H2O + acetylcholine ⇌ H(+) + acetate + choline  (intracellular)
   Genes: ache

25. Acetyl-CoA:choline O-acetyltransferase, EC 2.3.1.6
   CoA + acetylcholine ⇌ acetyl-CoA(4-) + choline  (intracellular)
   Genes: chat

26. CDP-diacylglycerol:sn-glycerol-3-phosphate 3-phosphatidyltransferase, EC 2.7.8.5
   H(+) + CMP + 3-(3-sn-phosphatidyl)-sn-glycerol 1-phosphate ⇌ a CDP-diacylglycerol + sn-glycerol 3-phosphate(2-)  (intracellular)
   Genes: LOC100182278

27. CDP-diacylglycerol:phosphatidylglycerol 3-phosphatidyltransferase, EC 2.7.8.-, 2.7.8.5
   H(+) + CMP + a cardiolipin ⇌ a CDP-diacylglycerol + sn-glycerol 3-phosphate(2-)  (intracellular)
   Genes: LOC100182415

28. R07390, EC 2.7.8.-
   alditol + a cardiolipin ⇌ 2 sn-glycerol 3-phosphate(2-)  (intracellular)
   Genes: LOC100182415

29. acyl-CoA:1-acyl-sn-glycero-3-phosphoglycerol O-acyltransferase, EC 2.3.1.-, 2.3.1.51
   CoA + sn-glycerol 3-phosphate(2-) ⇌ acyl-CoA + 1-acyl-sn-glycero-3-phosphoglycerol  (intracellular)
   Genes: LOC100181248 or LOC100181981 or 100186248

30. Acyl-CoA:1-acyl-sn-glycero-3-phosphoethanolamine O-acyltransferase, EC 2.3.1.23, 2.3.1.51
   CoA + sn-glycero-3-phosphoethanolamine zwitterion ⇌ acyl-CoA + 1-acyl-sn-glycero-3-phosphoethanolamine  (intracellular)
   Genes: LOC100182062 or 100186495

31. Phosphatidylethanolamine 2-acylhydrolase, EC 3.1.1.4
   H2O + sn-glycero-3-phosphoethanolamine zwitterion ⇌ H(+) + fatty acid anion + 1-acyl-sn-glycero-3-phosphoethanolamine  (intracellular)
   Genes: LOC100176085 or LOC100177702 or LOC100180840 or LOC100181039 or LOC100183622 or LOC100187153 or LOC100187239

32. 1-Acyl-sn-glycero-3-phosphoethanolamine aldehydohydrolase, EC 3.1.1.5
   H2O + 1-acyl-sn-glycero-3-phosphoethanolamine ⇌ H(+) + sn-glycero-3-phosphoethanolamine zwitterion + fatty acid anion  (intracellular)
   Genes: LOC100184309

33. L-2-Lysophosphatidylethanolamine aldehydohydrolase, EC 3.1.1.5
   H2O + 2-acyl-sn-glycero-3-phosphoethanolamine ⇌ sn-glycero-3-phosphoethanolamine zwitterion + fatty acid anion  (intracellular)
   Genes: LOC100184309

34. R02744, EC 3.1.1.5
   H2O + 2-acylglycerophosphocholine ⇌ H(+) + L-alpha-glycerophosphocholine + fatty acid anion  (intracellular)
   Genes: LOC100184309

35. 1-Acyl-sn-glycero-3-phosphocholine acylhydrolase, EC 3.1.1.4, 3.1.1.5
   H2O + 1-acylglycerophosphocholine ⇌ L-alpha-glycerophosphocholine + fatty acid anion  (intracellular)
   Genes: LOC100178412 or LOC100184309

36. Phsophatidyl-L-serine carboxy-lyase, EC 4.1.1.65
   H(+) + 3-sn-phosphatidyl-L-serine ⇌ CO(2) + sn-glycero-3-phosphoethanolamine zwitterion  (intracellular)
   Genes: LOC100176439 or LOC100184878

37. acyl-CoA:1-acyl-sn-glycero-3-phosphoinositol O-acyltransferase, EC 2.3.1.-, 2.3.1.51
   CoA + a 1-phosphatidyl-1D-myo-inositol ⇌ acyl-CoA + 1-acylglycerophosphoinositol  (intracellular)
   Genes: LOC100175650 or LOC100179231 or LOC100175650 or 100186248

38. R09037, EC 2.3.1.-
   CoA + a cardiolipin ⇌ a monolysocardiolipin + acyl-CoA  (intracellular)
   Genes: LOC100181680 or 100186248

39. acyl-CoA:1-acyl-sn-glycero-3-phosphoserine O-acyltransferase, EC 2.3.1.-, 2.3.1.51
   CoA + 3-sn-phosphatidyl-L-serine ⇌ 1-acyl-sn-glycero-3-phosphoserine + acyl-CoA  (intracellular)
   Genes: LOC100182062 or 100186495

Genes: LOC100177985, LOC100183801, LOC100179308, 100179355, LOC100186772, LOC100175650, LOC100182062, 100186248, LOC100179614, LOC100184761, LOC100176648, LOC100185166, LOC100184878, LOC100176439, LOC100179127, LOC100180471, LOC100181981, 100186495, LOC100176633, LOC100186551, ache, chat, LOC100179011, LOC100181293, LOC100176085, LOC100177702, LOC100180840, LOC100181039, LOC100183622, LOC100187153, LOC100187239, LOC100182057, LOC100183504, LOC100181104, LOC100183886, LOC100181257, LOC100184309, LOC100183841, LOC100178412, LOC100182278, LOC100182415, LOC100179231, LOC100181680, LOC100181248

Subsystem: Glycerophospholipid metabolism